# Secondary metabolism > terpenoids > cycloartenol biosynthesis

Organism: Pisum sativum
Source: MapMan bin assignment (PLAZA 5.0)

Secondary metabolism > terpenoids > cycloartenol biosynthesis > squalene synthase (1):
Psat7g182120

Secondary metabolism > terpenoids > cycloartenol biosynthesis > squalene epoxidase (7):
- Psat6g018480
- Psat5g042360
- Psat1g212120
- Psat3g155040
- Psat4g097400
- Psat6g093680
- Psat7g104480

Secondary metabolism > terpenoids > cycloartenol biosynthesis > cycloartenol synthase (1):
Psat1g051480

Identifier: 9.1.5
Parent bin: Secondary metabolism > terpenoids
Child terms with annotated genes: Secondary metabolism > terpenoids > cycloartenol biosynthesis > squalene synthase (1); Secondary metabolism > terpenoids > cycloartenol biosynthesis > squalene epoxidase (7); Secondary metabolism > terpenoids > cycloartenol biosynthesis > cycloartenol synthase (1)
